Organism: Thioalkalivibrio paradoxus ARh 1. Proteins placed by automatic annotation (unreviewed entries).

Sub-pathway: CDP-diacylglycerol from sn-glycerol 3-phosphate
Step 3 of 3: phosphatidate cytidylyltransferase (EC 2.7.7.41). Genes: THITH_10435 (W0DNL8)
  a 1,2-diacyl-sn-glycero-3-phosphate + CTP + H(+) = a CDP-1,2-diacyl-sn-glycerol + diphosphate [RHEA:16229]

Pathway: CDP-diacylglycerol biosynthesis (phospholipid metabolism) in Thioalkalivibrio paradoxus ARh 1.
